Exchange and demand reactions in Erysipelatoclostridium sp2 (metagenomic species pangenome msp_0623)
Subsystem of Gut microbiome atlas model msp_0623, a genome-scale metabolic model of Erysipelatoclostridium sp2 (metagenomic species pangenome msp_0623). It holds 134 reactions.

Boundary reactions, boundary, both ways: Cl-; Cu2+; Mg; Ca2+; H2O; H2; Fe2+; fe3; L-Alanine; L-Arginine; L-Asparagine; L-Aspartate; L-Cysteine; L-Glutamate; L-Glutamine; L-Histidine; L-Isoleucine; L-Leucine; L-Lysine; L-Methionine; L-Phenylalanine; L-Threonine; L-Tryptophan; L-Tyrosine; L-Valine; Glycine; L-Proline; Mn2+; Co2+; Folate; H+; Zn2+; L-Serine.

Boundary reactions, boundary, enters the system: Sulfate; Phosphate; D-Glucose; Adenosine; AMP; Deoxyadenosine; Deoxycytidine; D-Ribose; Heme; HYXN; Inosine; LACT; L-Arabinose; Maltose; Niacin; Pyridoxal; Riboflavin; Sucrose; Thymidine; Thyminose; Uracil; Uridine; PAN; D-Fructose; D-Mannose; beta D-Galactose; Starch; Melibiose.

Boundary reactions, boundary, closed by default: NH3; Nitrite; O2; Amylotriose; BIOT; Cytidine; Cytosine; D-Alanine; Deoxyguanosine; Deoxyinosine; Deoxyuridine; D-Serine; Glycerol; GSH; Guanine; Homocysteine; L-Inositol; Ornithine; PPi; XAN; (R)-3-Hydroxybutanoate; 5'-Deoxyadenosine; Calomide; Citrate; Cys-Gly; Dulcose; Glycolaldehyde; Maltohexaose; Methanol; N-Acetyl-D-glucosamine; PM; Putrescine; Sorbitol; Spermidine; Taurine; Thiamin; Adenine; Nicotinamide; 4-Hydroxybenzoate; D-Glutamate; N-Acetyl-D-mannosamine; Siroheme; Selenate; Menaquinone 7; 2-Demethylmenaquinone 8; Menaquinone 8; Ubiquinone-8; Neu5Ac; Nicotinamide ribonucleotide; 1,2-Diacyl-sn-glycerol dioctadecanoyl; L-Fucose; Amylose; Melitose; H2O2; Sulfite.

Boundary reactions, boundary, leaves the system: Biomass; Butyrate; D-Lactate; Ethanol; Formate; L-Lactate; Propionate; CO2; Acetate; Succinate; (S,S)-2,3-Butanediol; H2S; Acetaldehyde; Choline; Acetoacetate; Fumarate; indol; Isovaleric acid.